A KEGG organism pathway
Organism: Neisseria lactamica (Prokaryotes > Bacteria > Betaproteobacteria > Neisseria)
The steps and any description are KEGG's general ones. This genome's genes are matched to them by orthology.

[Reactions]
- CDP-choline + (FucNAc4N)1 (GalNAc)2 (Glc)1 (Rib-ol)1 (P)1 (PP-Und)1 => (Cho)1 (FucNAc4N)1 (GalNAc)2 (Glc)1 (Rib-ol)1 (P)2 (PP-Und)1. CDP-choline + G13199 <=> CMP + G13200 (R12821, EC 2.7.8.-). Catalysed by lipopolysaccharide cholinephosphotransferase: licD (NLA_3950).
- di-trans,poly-cis-Undecaprenyl diphosphate => di-trans,poly-cis-Undecaprenyl phosphate. di-trans,poly-cis-Undecaprenyl diphosphate + H2O <=> di-trans,poly-cis-Undecaprenyl phosphate + Orthophosphate (R05627, EC 3.6.1.27). Catalysed by undecaprenyl-diphosphatase: NLA_4580.
- UDP-N-acetyl-alpha-D-glucosamine => UDP-2-acetamido-4-dehydro-2,6-dideoxyglucose. UDP-N-acetyl-alpha-D-glucosamine <=> UDP-2-acetamido-4-dehydro-2,6-dideoxyglucose + H2O (R10266, EC 4.2.1.135). Catalysed by UDP-N-acetylglucosamine 4,6-dehydratase: pglD (NLA_17600).

Name of this pathway: Teichoic acid biosynthesis - Neisseria lactamica
KEGG pathway nla00552
Class: Metabolism > Glycan biosynthesis and metabolism
